Glycerophospholipid metabolism in Microlunatus antarcticus

Class: Membrane lipid metabolism. Proteins placed by automatic annotation (unreviewed entries).

Member: glycerol-3-phosphate dehydrogenase [NAD(P)(+)] (EC 1.1.1.94); glycerol-3-phosphate dehydrogenase (NAD(+)) (EC 1.1.1.8). Genes: gpsA (FHX39_001461, A0A7W5JUE0)
  sn-glycerol 3-phosphate + NAD(+) = dihydroxyacetone phosphate + NADH + H(+) [RHEA:11092]
  sn-glycerol 3-phosphate + NADP(+) = dihydroxyacetone phosphate + NADPH + H(+) [RHEA:11096]
